# Fbxo21
Organism: Rattus norvegicus (translated from human by orthology)
Evidence: text mining, prediction, high-throughput screens or automatic expansion of pathway diagrams; not curated as such by hand
Identifier: F1M5Q6

Text-mined or predicted regulation:
Transcription factors without a cited paper, each regulates transcription of Fbxo21: A0A8I5ZMQ8, E2f4, Egr1, Epas1, Ets1, Fos, Foxa1, Gata3, Hnf4a, Mitf, Tfap2c [PAZAR, DoRothEA confidence D]